Organism: Pseudooceanicola algae. Proteins placed by automatic annotation (unreviewed entries).

Member: dTDP-4-dehydrorhamnose 3,5-epimerase (EC 5.1.3.13). Genes: rfbC (PSAL_022020, A0A418SL19)
  dTDP-4-dehydro-6-deoxy-alpha-D-glucose = dTDP-4-dehydro-beta-L-rhamnose [RHEA:16969]
Member: dTDP-4-dehydrorhamnose reductase (EC 1.1.1.133). Genes: rmlD (PSAL_022000, A0A418SKV0)
  dTDP-beta-L-rhamnose + NADP(+) = dTDP-4-dehydro-beta-L-rhamnose + NADPH + H(+) [RHEA:21796]

Pathway: dTDP-L-rhamnose biosynthesis (carbohydrate biosynthesis) in Pseudooceanicola algae.
